IMP biosynthesis via salvage pathway in Yersinia enterocolitica subsp. palearctica Y11

Class: Purine metabolism. Proteins placed by automatic annotation (unreviewed entries).

Sub-pathway: IMP from hypoxanthine
Step 1 of 1: hypoxanthine phosphoribosyltransferase (EC 2.4.2.8). Genes: Y11_39451 (A0A0H3NTM8)
  IMP + diphosphate = hypoxanthine + 5-phospho-alpha-D-ribose 1-diphosphate [RHEA:17973]
  GMP + diphosphate = guanine + 5-phospho-alpha-D-ribose 1-diphosphate [RHEA:25424]

Sub-pathway: IMP from inosine
Step 1 of 1: inosine kinase (EC 2.7.1.73). Genes: gsk (Y11_19901, A0A0H3NYD0)
  inosine + ATP = IMP + ADP + H(+) [RHEA:21140]
  guanosine + ATP = GMP + ADP + H(+) [RHEA:27710]
